# Bacterial secretion system - Ectobacillus sp. JY-23
KEGG pathway ecto03070
Organism: Ectobacillus sp. JY-23 (Prokaryotes > Bacteria > Bacilli > Ectobacillus)
The steps and any description are KEGG's general ones. This genome's genes are matched to them by orthology.
Class: Environmental Information Processing > Membrane transport

## Genes
- secDF (MUG87_08525): protein translocase subunit SecDF [K12257]
- secE (MUG87_13155): preprotein translocase subunit SecE [K03073]
- secG (MUG87_10750): preprotein translocase subunit SecG [K03075]
- secY (MUG87_13325): preprotein translocase subunit SecY [K03076]
- yajC (MUG87_08550): preprotein translocase subunit YajC [K03210]
- yidC (MUG87_11285): membrane protein insertase YidC [K03217]
- spoIIIJ (MUG87_12545): YidC family membrane integrase SpoIIIJ [K03217]
- secA (MUG87_10920): preprotein translocase subunit SecA [K03070; EC 7.4.2.8]
- ftsY (MUG87_05985): signal recognition particle-docking protein FtsY [K03110]
- ffh (MUG87_05975): signal recognition particle protein [K03106; EC 3.6.5.4]
- MUG87_01575: twin-arginine translocase TatA/TatE family subunit [K03116]
- MUG87_13920: twin-arginine translocase TatA/TatE family subunit [K03116]
- tatC (MUG87_01580): twin-arginine translocase subunit TatC [K03118]
- tatC (MUG87_13925): twin-arginine translocase subunit TatC [K03118]
